A KEGG organism pathway
Organism: Dyadobacter pollutisoli (Prokaryotes > Bacteria > Bacteroidota > Dyadobacter)
Projected from a reference pathway through KEGG orthologs, so not all of it need apply to this organism.

## Reaction sequence 1
Step 1: UDP-glucose => UDP-glucuronate. UDP-glucose + H2O + 2 NAD+ <=> UDP-glucuronate + 2 NADH + 2 H+ (R00286, EC 1.1.1.22). Catalysed by UDPglucose 6-dehydrogenase: ON006_04620, ON006_20130.
Step 2: UDP-glucuronate <=> UDP-D-galacturonate (R01385, EC 5.1.3.6). Catalysed by UDP-glucuronate 4-epimerase: ON006_04540, ON006_06185.

## Further reactions
beta-D-Glucuronoside => D-Glucuronate. H2O + beta-D-Glucuronoside <=> D-Glucuronate + Alcohol (R01478, EC 3.2.1.31). Catalysed by beta-glucuronidase: ON006_17345.
L-Gulonate <=> L-Gulono-1,4-lactone. L-Gulono-1,4-lactone + H2O <=> L-Gulonate (R02933, EC 3.1.1.17). Catalysed by gluconolactonase: ON006_16335, ON006_30650.
L-Ribulose 5-phosphate <=> D-Xylulose 5-phosphate (R05850, EC 5.1.3.4). Catalysed by L-ribulose-5-phosphate 4-epimerase: ON006_16200.
D-Glucuronolactone <=> D-Glucarate. D-Glucuronolactone + NAD+ + 2 H2O <=> D-Glucarate + NADH + H+ (R02957, EC 1.2.1.3). Catalysed by aldehyde dehydrogenase (NAD+): ON006_15040.
D-Glucarate <=> 5-Dehydro-4-deoxy-D-glucarate. D-Glucarate <=> 5-Dehydro-4-deoxy-D-glucarate + H2O (R02752, EC 4.2.1.40). Catalysed by glucarate dehydratase: ON006_08735.
2,5-Dioxopentanoate <=> 2-Oxoglutarate. 2,5-Dioxopentanoate + NADP+ + H2O <=> 2-Oxoglutarate + NADPH + H+ (R00264, EC 1.2.1.26, 1.2.1.3). Catalysed by aldehyde dehydrogenase (NAD+): ON006_15040; 2,5-dioxopentanoate dehydrogenase: ON006_16720, ON006_28065.
D-Glucarate <=> 2-Dehydro-3-deoxy-D-glucarate. D-Glucarate <=> 2-Dehydro-3-deoxy-D-glucarate + H2O (R08056, EC 4.2.1.40). Catalysed by glucarate dehydratase: ON006_08735.
2-Dehydro-3-deoxy-L-arabinonate <=> 2,5-Dioxopentanoate. 2-Dehydro-3-deoxy-L-arabinonate <=> 2,5-Dioxopentanoate + H2O (R02278, EC 4.2.1.43). Catalysed by 2-keto-3-deoxy-L-arabinonate dehydratase: ON006_20665.
2-Dehydro-3-deoxy-D-xylonate <=> 2,5-Dioxopentanoate. 2-Dehydro-3-deoxy-D-xylonate <=> 2,5-Dioxopentanoate + H2O (R09186, EC 4.2.1.141). Catalysed by 2-dehydro-3-deoxy-D-arabinonate dehydratase: ON006_25450.
L-Arabinonate <=> 2-Dehydro-3-deoxy-L-arabinonate. L-Arabinonate <=> 2-Dehydro-3-deoxy-L-arabinonate + H2O (R02522, EC 4.2.1.25). Catalysed by L-arabonate dehydrase: ON006_29450.

This pathway is Ascorbate and aldarate metabolism - Dyadobacter pollutisoli.
KEGG pathway dpf00053
Class: Metabolism > Carbohydrate metabolism

## Modules complete in this genome
UDP-GlcA/GalA biosynthesis, UDP-Glc => UDP-GlcA => UDP-GalA (M00999)
